Histidine metabolism in Microbulbifer marinus CGMCC 1 10657
Subsystem of EMBL GEMs Microbulbifer marinus CGMCC 1 10657, a genome-scale metabolic model of Microbulbifer marinus CGMCC 1 10657. It holds 15 reactions and 20 genes.
The model file names no subsystems; reactions are grouped by the subsystem or pathway that their identifiers have in BiGG, VMH, KEGG or MetaCyc, so a group may be only a fragment of its pathway.

- Allantoate + H2O <=> (-)-Ureidoglycolate + Urea in the cytosol. Allantoate amidinohydrolase  reversible (EC 3.5.3.4), encoded by WP_091390727.1.
- ATP + Alpha-D-Ribose 5-phosphate <=> AMP + H+ + 5-Phospho-alpha-D-ribose 1-diphosphate in the cytosol. Phosphoribosylpyrophosphate synthetase (EC 2.7.6.1), encoded by WP_091386318.1 or WP_091388195.1 or WP_091388896.1.
- ATP + 5-Phospho-alpha-D-ribose 1-diphosphate => Diphosphate + 1-(5-Phosphoribosyl)-ATP in the cytosol. ATP phosphoribosyltransferase (EC 2.4.2.17), encoded by WP_091387007.1.
- H2O + 1-(5-Phosphoribosyl)-ATP => H+ + Diphosphate + 1-(5-Phosphoribosyl)-AMP in the cytosol. Phosphoribosyl-ATP pyrophosphatase (EC 3.6.1.31), encoded by WP_091387757.1.
- H2O + 1-(5-Phosphoribosyl)-AMP => 1-(5-Phosphoribosyl)-5-[(5-phosphoribosylamino)methylideneamino]imidazole-4-carboxamide in the cytosol. Phosphoribosyl-AMP cyclohydrolase (EC 3.5.4.19), encoded by WP_091387759.1.
- 1-(5-Phosphoribosyl)-5-[(5-phosphoribosylamino)methylideneamino]imidazole-4-carboxamide <=> 5-[(5-phospho-1-deoxyribulos-1-ylamino)methylideneamino]-1-(5-phosphoribosyl)imidazole-4-carboxamide in the cytosol. 1-(5-phosphoribosyl)-5-[(5-phosphoribosylamino)methylideneamino)imidazole-4-carboxamide isomerase (EC 5.3.1.16), encoded by WP_091387603.1.
- L-Glutamine + 5-[(5-phospho-1-deoxyribulos-1-ylamino)methylideneamino]-1-(5-phosphoribosyl)imidazole-4-carboxamide => 5-Amino-1-(5-Phospho-D-ribosyl)imidazole-4-carboxamide + D-erythro-1-(Imidazol-4-yl)glycerol 3-phosphate + L-Glutamate + H+ in the cytosol. Imidazole-glycerol-3-phosphate synthase (EC 4.1.3.-), encoded by WP_091387602.1 and WP_091387605.1.
- D-erythro-1-(Imidazol-4-yl)glycerol 3-phosphate => H2O + 3-(Imidazol-4-yl)-2-oxopropyl phosphate in the cytosol. Imidazoleglycerol-phosphate dehydratase (EC 4.2.1.19), encoded by WP_091387607.1.
- L-Glutamate + 3-(Imidazol-4-yl)-2-oxopropyl phosphate => 2-Oxoglutarate + L-Histidinol phosphate in the cytosol. Histidinol-phosphate transaminase (EC 2.6.1.9), encoded by WP_091390953.1.
- H2O + L-Histidinol phosphate => L-Histidinol + Phosphate in the cytosol. Histidinol-phosphatase (EC 3.1.3.15), encoded by WP_091388075.1.
- H2O + L-Histidinol + 2 NAD+ => 3 H+ + L-Histidine + 2 NADH in the cytosol. Histidinol dehydrogenase (EC 1.1.1.23), encoded by WP_091386246.1.
- L-Histidine => Ammonium + Urocanate in the cytosol. Histidase r (EC 4.3.1.3), encoded by WP_091387559.1.
- H2O + Urocanate => 4-Imidazolone-5-propanoate in the cytosol. Urocanase (EC 4.2.1.49), encoded by WP_091387556.1.
- H2O + 4-Imidazolone-5-propanoate => H+ + N-Formimidoyl-L-glutamate in the cytosol. Imidazolonepropionase (EC 3.5.2.7), encoded by WP_091384202.1 or WP_091387552.1 or WP_091388010.1.
- H+ + H2O + N-Formimidoyl-L-glutamate => L-Glutamate + Formamide in the cytosol. Formimidoylglutamase (EC 3.5.3.8), encoded by WP_091387551.1.

Genes: WP_091390727.1, WP_091387007.1, WP_091387551.1, WP_091387559.1, WP_091386246.1, WP_091388075.1, WP_091390953.1, WP_091387602.1, WP_091387605.1, WP_091387607.1, WP_091384202.1, WP_091387552.1, WP_091388010.1, WP_091387759.1, WP_091387757.1, WP_091387603.1, WP_091386318.1, WP_091388195.1, WP_091388896.1, WP_091387556.1